Mycoplasma mycoides subsp. capri G1313.94

Carbohydrate-active enzymes of this genome, by CAZy family (locus or protein name [GenBank protein]).
Taxonomy ID: 40477
Lineage: cellular organisms; Bacteria; Bacillati; Mycoplasmatota; Mollicutes; Mycoplasmatales; Mycoplasmataceae; Mycoplasma; Mycoplasma mycoides group; Mycoplasma mycoides
Glycoside Hydrolases (GH) in 9 proteins; GlycosylTransferases (GT) in 4 proteins; Carbohydrate Esterases (CE) in 1 proteins; Carbohydrate-Binding Modules (CBM) in 2 proteins

GH1
  I7637_03765 [QVK02676.1]
GH13
  I7637_00830 [QVK02957.1]
  I7637_03400 [QVK02621.1]
GH31
  I7637_00690 [QVK02932.1]
GH38
  I7637_03780 [QVK02679.1]
GH65
  I7637_00825 [QVK02956.1]
GH170
  I7637_03760 [QVK02675.1]
GT2
  I7637_00505 [QVK02896.1]
  I7637_04000 [QVK02720.1]
  I7637_00510 [QVK02897.1]
GTnc
  I7637_03515 [QVK02640.1]
CE9
  I7637_02505 (NagA) [QVK02463.1]
CBM34+GH13
  I7637_00785 [QVK02949.1]
  I7637_00790 [QVK03202.1]